Lysine metabolism in Blautia wexlerae ERR1022425
Subsystem of AGORA2 Blautia wexlerae ERR1022425, a genome-scale metabolic model of Blautia wexlerae ERR1022425, version 2.01. It holds 7 reactions and 9 genes.

- H2O + N6-Acetyl-LL-2,6-diaminoheptanedioate <-> LL-2,6-Diaminoheptanedioate + Acetate in the cytosol. N-acetyl-L,L-diaminopimelate deacetylase (EC 3.5.1.47), encoded by ERR1022425.contigs.RAST.CDS.520.
- LL-2,6-Diaminoheptanedioate + 2-Oxoglutarate <-> L-glutamate + H2O + H+ + 2,3,4,5-Tetrahydrodipicolinate in the cytosol. L,L-diaminopimelate aminotransferase (EC 2.6.1.83), encoded by ERR1022425.contigs.RAST.CDS.1839.
- 2-Oxoglutarate + N-Succinyl-LL-2,6-diaminoheptanedioate <-> L-glutamate + N-Succinyl-2-L-amino-6-oxoheptanedioate in the cytosol. succinyldiaminopimelate transaminase (EC 2.6.1.17), encoded by ERR1022425.contigs.RAST.CDS.2257.
- LL-2,6-Diaminoheptanedioate <-> meso-2,6-Diaminoheptanedioate in the cytosol. diaminopimelate epimerase (EC 5.1.1.7), encoded by ERR1022425.contigs.RAST.CDS.3325 or ERR1022425.contigs.RAST.CDS.2366.
- meso-2,6-Diaminoheptanedioate + H+ -> CO2 + L-lysine in the cytosol. diaminopimelate decarboxylase (EC 4.1.1.20), encoded by ERR1022425.contigs.RAST.CDS.1584 or ERR1022425.contigs.RAST.CDS.3581.
- H+ + L-lysine -> 1,5-Diaminopentane + CO2 in the cytosol. lysine decarboxylase (EC 4.1.1.18), encoded by ERR1022425.contigs.RAST.CDS.2874 or ERR1022425.contigs.RAST.CDS.1624.
- L-2-Amino-6-oxopimelate -> H2O + H+ + 2,3,4,5-Tetrahydrodipicolinate in the cytosol. L-2-Amino-6-oxopimelate conversion to 2,3,4,5-Tetrahydrodipicolinate (spontaneous), no gene assigned.

Genes: ERR1022425.contigs.RAST.CDS.1839, ERR1022425.contigs.RAST.CDS.520, ERR1022425.contigs.RAST.CDS.1584, ERR1022425.contigs.RAST.CDS.3581, ERR1022425.contigs.RAST.CDS.3325, ERR1022425.contigs.RAST.CDS.2366, ERR1022425.contigs.RAST.CDS.2874, ERR1022425.contigs.RAST.CDS.1624, ERR1022425.contigs.RAST.CDS.2257